# DNA replication - Humidisolicoccus flavus
KEGG pathway hfa03030
Organism: Humidisolicoccus flavus (Prokaryotes > Bacteria > Actinomycetota > Humidisolicoccus)
Genes are placed on KEGG's reference pathway by orthology. The organism may not use every step.
Class: Genetic Information Processing > Replication and repair

A complex network of interacting proteins and enzymes is required for DNA replication. Generally, DNA replication follows a multistep enzymatic pathway. At the DNA replication fork, a DNA helicase (DnaB or MCM complex) precedes the DNA synthetic machinery and unwinds the duplex parental DNA in cooperation with the SSB or RPA. On the leading strand, replication occurs continuously in a 5 to 3 direction, whereas on the lagging strand, DNA replication occurs discontinuously by synthesis and joining of short Okazaki fragments. In prokaryotes, the leading strand replication apparatus consists of a DNA polymerase (pol III core), a sliding clamp (beta), and a clamp loader (gamma delta complex). The DNA primase (DnaG) is needed to form RNA primers. Normally, during replication of the lagging-strand DNA template, an RNA primer is removed either by an RNase H or by the 5 to 3 exonuclease activity of DNA pol I, and the DNA ligase joins the Okazaki fragments. In eukaryotes, three DNA polymerases (alpha, delta, and epsilon) have been identified. DNA primase forms a permanent complex with DNA polymerase alpha. PCNA and RFC function as a clamp and a clamp loader. FEN 1 and RNase H1 remove the RNA from the Okazaki fragments and DNA ligase I joins the DNA.

Genes:
  U2H20_02875: exonuclease domain-containing protein [K02342; EC 2.7.7.7]
  U2H20_05460: exonuclease domain-containing protein [K02342; EC 2.7.7.7]
  dnaE (U2H20_03155): (GenBank) DNA polymerase III subunit alpha [K02337; EC 2.7.7.7]
  U2H20_10680: DNA polymerase III subunit gamma and tau [K02343; EC 2.7.7.7]
  U2H20_10825: DNA polymerase III subunit delta' [K02341; EC 2.7.7.7]
  holA (U2H20_01820): (GenBank) DNA polymerase III subunit delta [K02340; EC 2.7.7.7]
  dnaN (U2H20_08280): (GenBank) DNA polymerase III subunit beta [K02338; EC 2.7.7.7]
  dnaB (U2H20_08180): (GenBank) replicative DNA helicase [K02314; EC 5.6.2.3]
  dnaG (U2H20_01940): (GenBank) DNA primase [K02316; EC 2.7.7.101]
  ssb (U2H20_01285): (GenBank) single-stranded DNA-binding protein [K03111]
  U2H20_08195: single-stranded DNA-binding protein [K03111]
  U2H20_01020: ribonuclease HII [K03470; EC 3.1.26.4]
  polA (U2H20_02650): (GenBank) DNA polymerase I [K02335; EC 2.7.7.7]
  ligA (U2H20_01155): (GenBank) NAD-dependent DNA ligase LigA [K01972; EC 6.5.1.2]
